# RNA processing > pre-mRNA splicing > U6-associated LSm accessory ribonucleoprotein complex > component LSm5

Organism: Oryza sativa Kitaake
Source: MapMan bin assignment (PLAZA 5.0)

Genes assigned to this bin (1):
- OsKitaake05g147500

Identifier: 16.2.3.5
Parent bin: RNA processing > pre-mRNA splicing > U6-associated LSm accessory ribonucleoprotein complex
